Menaquinone biosynthesis in Cellulomonas cellasea

Class: Quinol/quinone metabolism. Proteins placed by automatic annotation (unreviewed entries).

Sub-pathway: menaquinol from 1,4-dihydroxy-2-naphthoate
Step 1 of 2: 1,4-dihydroxy-2-naphthoate polyprenyltransferase (EC 2.5.1.74). Genes: menA (CCE01nite_03400, A0A4Y3KPM3)
  an all-trans-polyprenyl diphosphate + 1,4-dihydroxy-2-naphthoate + H(+) = a 2-demethylmenaquinol + CO2 + diphosphate [RHEA:26478]
Step 2 of 2: demethylmenaquinone methyltransferase (EC 2.1.1.163). Genes: menG (CCE01nite_03280, A0A4Y3KPM7)
  a 2-demethylmenaquinol + S-adenosyl-L-methionine = a menaquinol + S-adenosyl-L-homocysteine + H(+) [RHEA:42640]

Not placed at a step:
Member: o-succinylbenzoate synthase (EC 4.2.1.113). Genes: menC (CCE01nite_03340, A0A4Y3KT58)
  (1R,6R)-6-hydroxy-2-succinyl-cyclohexa-2,4-diene-1-carboxylate = 2-succinylbenzoate + H2O [RHEA:10196]
Member: 2-succinyl-5-enolpyruvyl-6-hydroxy-3-cyclohexene-1-carboxylic-acid synthase (EC 2.2.1.9). Genes: menD (CCE01nite_03330, A0A4Y3KSI5)
  isochorismate + 2-oxoglutarate + H(+) = 5-enolpyruvoyl-6-hydroxy-2-succinyl-cyclohex-3-ene-1-carboxylate + CO2 [RHEA:25593]
Member: 1,4-dihydroxy-2-naphthoyl-CoA synthase (EC 4.1.3.36). Genes: menB (CCE01nite_03350, A0A4Y3KS18)
  2-succinylbenzoyl-CoA + H(+) = 1,4-dihydroxy-2-naphthoyl-CoA + H2O [RHEA:26562]
